Pathway: MAPK signaling pathway - plant - Setaria viridis (green foxtail)
KEGG pathway svs04016
Organism: Setaria viridis (green foxtail) (Eukaryotes > Plants > Monocots > Grass family)
Projected from a reference pathway through KEGG orthologs, so not all of it need apply to this organism.
Only part of this genome's gene assignments is listed here.
Class: Environmental Information Processing > Signal transduction

## Interactions and regulation (reference wiring, genes placed by orthology)
Key: -> activation, -| inhibition, => induced expression, =| repressed expression, --- binding, -+- dissociation, ..> indirect effect, -/- lost interaction, ... state change.
117854121 [MKK2] -> 117860619 [MPK4] (phosphorylation)
117849541 [MKK4_5]/117854066 [MKK4_5] -> 117837485 [MPK3]/117852185 [MPK6] (phosphorylation)
117837485 [MPK3]/117852185 [MPK6] -> 117865806 [ACS1_2_6] (phosphorylation)
117862867 [OXI1] -> 117840905 [ndk] group (117840905 [ndk], 117841400 [ndk], 117846446 [ndk], 117846912 [ndk], 117850937 [ndk]); 117837485 [MPK3]/117852185 [MPK6] (indirect effect)
117840905 [ndk] group -> 117837485 [MPK3]/117852185 [MPK6] (phosphorylation)
117862043 [CTR1] -| 117838363 [EIN2] (indirect effect)
117836726 [MKK3] -> 117852185 [MPK6] (phosphorylation)
117852185 [MPK6] -| 117838935 [MYC2] (phosphorylation)
117838935 [MYC2] =| 117839001 [CHIB]
117837817 [XRN4]/117864373 [XRN4] -| 117852716 [EBF1_2] (indirect effect)
117852716 [EBF1_2] -| 117862141 [EIN3] (ubiquitination)
117862141 [EIN3] => 117833735 [ERF1]/117834099 [ERF1]/117834314 [ERF1]
117833735 [ERF1]/117834099 [ERF1]/117834314 [ERF1] => 117839001 [CHIB]
117837485 [MPK3]/117852185 [MPK6] -> 117862141 [EIN3] (phosphorylation)
117835880 [PYL]/117837407 [PYL]/117850197 [PYL] -| 117855320 [PP2C]
117855320 [PP2C] -| 117840645 [SNRK2] group (117840645 [SNRK2], 117840674 [SNRK2], 117842756 [SNRK2], 117849968 [SNRK2]) (dephosphorylation)
117840645 [SNRK2] group -> 117858336 [MAPKKK17_18] (indirect effect)
117858336 [MAPKKK17_18] -> 117836726 [MKK3]
117854121 [MKK2] -> 117860619 [MPK4]/117852185 [MPK6] (phosphorylation)
117833718 [RBOH] => 117862867 [OXI1] (indirect effect)
117852849 [ER] -> 117865203 [YDA]/117865899 [YDA]
117865203 [YDA]/117865899 [YDA] -> 117849541 [MKK4_5]/117854066 [MKK4_5] (phosphorylation)

## Genes
117840905: nucleoside diphosphate kinase 1 [K00940; EC 2.7.4.6]
117841400: nucleoside diphosphate kinase 2, chloroplastic-like [K00940; EC 2.7.4.6]
117846446: nucleoside diphosphate kinase 1 [K00940; EC 2.7.4.6]
117846912: nucleoside diphosphate kinase 3-like [K00940; EC 2.7.4.6]
117850937: nucleoside diphosphate kinase 2, chloroplastic-like [K00940; EC 2.7.4.6]
117837243: calmodulin [K02183]
117848528: probable calcium-binding protein CML9 [K02183]
117840633: catalase isozyme C [K03781; EC 1.11.1.6]
117849541: mitogen-activated protein kinase kinase 4 [K13413; EC 2.7.12.2]
117854066: mitogen-activated protein kinase kinase 5 [K13413; EC 2.7.12.2]
117865667: LRR receptor-like serine/threonine-protein kinase FLS2 [K13420; EC 2.7.11.1]
117838935: transcription factor MYC2 [K13422]
117847284: WRKY transcription factor WRKY24 [K13424]
117850812: probable WRKY transcription factor 26 [K13424]
117833718: respiratory burst oxidase homolog protein B-like [K13447; EC 1.6.3.-, 1.11.1.-]
117842973: pathogenesis-related protein 1 [K13449]
117845541: pathogenesis-related protein 1 [K13449]
117835880: abscisic acid receptor PYL4 [K14496]
117837407: abscisic acid receptor PYL10 [K14496]
117850197: abscisic acid receptor PYL5 [K14496]
117855320: probable protein phosphatase 2C 8 [K14497; EC 3.1.3.16]
117840645: serine/threonine-protein kinase SAPK1 [K14498; EC 2.7.11.1]
117840674: serine/threonine-protein kinase SAPK3 [K14498; EC 2.7.11.1]
117842756: serine/threonine-protein kinase SAPK2 [K14498; EC 2.7.11.1]
117849968: serine/threonine-protein kinase SAPK4 [K14498; EC 2.7.11.1]
117862043: serine/threonine-protein kinase CTR1 [K14510; EC 2.7.11.1]
117852185: mitogen-activated protein kinase 6 [K14512; EC 2.7.11.24]
117838363: protein ETHYLENE-INSENSITIVE 2 isoform X1 [K14513]
117862141: ETHYLENE INSENSITIVE 3-like 3 protein [K14514]
117852716: EIN3-binding F-box protein 1 [K14515]
117833735: uncharacterized protein [K14516]
117834099: ethylene-responsive transcription factor 15 [K14516]
117834314: uncharacterized protein [K14516]
117837485: mitogen-activated protein kinase 3 [K20536; EC 2.7.11.24]
117839001: chitinase 11 [K20547; EC 3.2.1.14]
117837817: 5'-3' exoribonuclease 4 [K20553; EC 3.1.13.-]
117864373: 5'-3' exoribonuclease 2-like isoform X1 [K20553; EC 3.1.13.-]
117860619: mitogen-activated protein kinase 4 [K20600; EC 2.7.11.24]
117854121: mitogen-activated protein kinase kinase 2 [K20603; EC 2.7.12.2]
117836726: mitogen-activated protein kinase kinase 3 isoform X1 [K20607; EC 2.7.12.2]
117862867: serine/threonine-protein kinase OXI1 [K20714; EC 2.7.11.1]
117858336: mitogen-activated protein kinase kinase kinase 17 [K20716]
117865203: mitogen-activated protein kinase kinase kinase YODA [K20717; EC 2.7.11.25]
117865899: mitogen-activated protein kinase kinase kinase YODA [K20717; EC 2.7.11.25]
117852849: LRR receptor-like serine/threonine-protein kinase ER1 isoform X1 [K20718; EC 2.7.11.1]
117849869: protein REVERSION-TO-ETHYLENE SENSITIVITY1 [K20726]
117865806: 1-aminocyclopropane-1-carboxylate synthase 1/2/6 [K20772; EC 4.4.1.14]
